Galactose metabolism in Beijerinckia indica subsp indica ATCC 9039
Subsystem of EMBL GEMs Beijerinckia indica subsp indica ATCC 9039, a genome-scale metabolic model of Beijerinckia indica subsp indica ATCC 9039. It holds 3 reactions.
The model file names no subsystems; reactions are grouped by the subsystem or pathway that their identifiers have in BiGG, VMH, KEGG or MetaCyc, so a group may be only a fragment of its pathway.

- Alpha-D-Galactose 1-phosphate + H+ + UTP <-> Diphosphate + UDPgalactose in the cytosol. Galactose 1 phosphate uridylyltransferase (EC 2.7.7.64), no gene assigned.
- H2O + Tryptophanyl-beta-D-glucuronide -> D-Glucuronate + H+ + L-Tryptophan in the cytosol. Beta-glucuronidase (tryptophanyl), no gene assigned.
- L-Tryptophan + UDP-D-glucuronate <-> UDP + Tryptophanyl-beta-D-glucuronide in the cytosol. Glucuronosyltransferase (tryptophanyl), no gene assigned.